Target: KCTD18
Organism: Homo sapiens
Evidence: text mining, prediction, high-throughput screens or automatic expansion of pathway diagrams; not curated as such by hand
Identifier: Q6PI47
Protein name: BTB/POZ domain-containing protein KCTD18

Text-mined or predicted regulation:
- E2F4 (Transcription factor E2F4) regulates transcription of KCTD18 [HTRIdb, PAZAR, DoRothEA confidence D; PMID 17531812]
- Transcription factors without a cited paper, each regulates transcription of KCTD18: CTCF [ENCODE-proximal]; FOXA1, STAT1 [PAZAR, DoRothEA confidence D]